Trehalose biosynthesis in Nitrosomonas communis

Class: Glycan biosynthesis. Proteins placed by automatic annotation (unreviewed entries).

Other members. Genes: AAW31_08940 (A0A0F7KGE6), AAW31_11360 (A0A0F7KGL3), SAMN05421863_100115 (A0A1I4IPZ1), SAMN05421863_102913 (A0A1I4QXK0)
